# Vradi08g18140 targets

Organism: Vigna radiata
Source: PlantRegMap
Method: promoter motif matches that lie in conserved elements or pass the FunTFBS conservation filter

Targets with a functional binding site (FunTFBS) (8):
Vradi0007s00530, Vradi0160s00360, Vradi02g12760, Vradi05g22490, Vradi07g08360, Vradi08g03320, Vradi09g03150, Vradi10g03040

Targets with a motif in a conserved element (14):
Vradi0179s00090 Vradi03g03800 Vradi04g06460 Vradi05g02480 Vradi05g04020 Vradi05g08950 Vradi05g19940 Vradi06g12530 Vradi06g12540 Vradi07g02230 Vradi07g15660 Vradi07g28710 Vradi07g29500 Vradi08g12450
